Organism: Eragrostis tef
Source: PlantRegMap
Method: promoter motif matches that lie in conserved elements or pass the FunTFBS conservation filter

Targets with a functional binding site (FunTFBS) (49):
maker-scaffold7124-augustus-gene-0.22 maker-scaffold4127-augustus-gene-0.9 maker-scaffold7595-snap-gene-0.26 augustus_masked-scaffold10818-abinit-gene-1.2 augustus_masked-scaffold1239-abinit-gene-1.5 maker-scaffold3818-augustus-gene-0.29 maker-scaffold3004-augustus-gene-1.28 maker-scaffold326-snap-gene-1.55 augustus_masked-scaffold7431-abinit-gene-0.3 maker-scaffold235-augustus-gene-0.36 maker-scaffold3546-augustus-gene-0.10 maker-scaffold14822-augustus-gene-0.11 augustus_masked-scaffold682-abinit-gene-0.2 maker-scaffold10115-snap-gene-0.14 snap_masked-scaffold2261-abinit-gene-0.22 augustus_masked-scaffold399-abinit-gene-0.2 maker-scaffold3851-augustus-gene-1.44 maker-scaffold1433-snap-gene-1.58 maker-scaffold4548-augustus-gene-0.36 maker-scaffold2754-augustus-gene-0.34 maker-scaffold3545-augustus-gene-0.7 maker-scaffold2400-augustus-gene-2.38 maker-scaffold2606-snap-gene-0.36 augustus_masked-scaffold4451-abinit-gene-2.4 maker-scaffold6342-augustus-gene-0.33
maker-scaffold2319-snap-gene-0.35 maker-scaffold3878-snap-gene-0.29 maker-scaffold14142-snap-gene-0.33 maker-scaffold2786-augustus-gene-0.28 maker-scaffold1294-snap-gene-0.36 maker-scaffold8262-snap-gene-0.37 maker-scaffold1188-snap-gene-0.23 maker-scaffold738-augustus-gene-2.50 maker-scaffold9233-snap-gene-0.13 maker-scaffold4798-snap-gene-2.55 maker-scaffold3185-augustus-gene-0.22 augustus_masked-scaffold1219-abinit-gene-1.11 maker-scaffold6057-augustus-gene-1.48 maker-scaffold7562-augustus-gene-0.33 maker-scaffold5210-augustus-gene-0.27 maker-scaffold3677-augustus-gene-0.29 maker-scaffold7388-snap-gene-1.47 maker-scaffold11535-augustus-gene-0.13 maker-scaffold4685-snap-gene-0.47 snap_masked-scaffold4272-abinit-gene-0.17 maker-scaffold6707-augustus-gene-0.19 maker-scaffold2782-augustus-gene-2.31 maker-scaffold6079-snap-gene-0.20 maker-scaffold1948-augustus-gene-0.39

Targets with a motif in a conserved element (124):
augustus_masked-scaffold10437-abinit-gene-0.8, augustus_masked-scaffold1355-abinit-gene-0.7, augustus_masked-scaffold16000-abinit-gene-0.2, augustus_masked-scaffold1915-abinit-gene-1.7, augustus_masked-scaffold2025-abinit-gene-1.9, augustus_masked-scaffold21-abinit-gene-3.6, augustus_masked-scaffold2256-abinit-gene-0.0, augustus_masked-scaffold2636-abinit-gene-0.8, augustus_masked-scaffold3265-abinit-gene-0.1, augustus_masked-scaffold53-abinit-gene-1.3, augustus_masked-scaffold5306-abinit-gene-1.4, augustus_masked-scaffold5471-abinit-gene-1.3, augustus_masked-scaffold6774-abinit-gene-1.1, augustus_masked-scaffold683-abinit-gene-0.11, augustus_masked-scaffold687-abinit-gene-0.0, augustus_masked-scaffold7880-abinit-gene-1.3, augustus_masked-scaffold804-abinit-gene-0.4, maker-scaffold10115-augustus-gene-0.12, maker-scaffold1056-snap-gene-0.48, maker-scaffold1083-snap-gene-2.31, maker-scaffold1107-snap-gene-0.9, maker-scaffold11078-snap-gene-0.29, maker-scaffold1137-snap-gene-0.40, maker-scaffold12077-augustus-gene-0.51, maker-scaffold1281-snap-gene-1.60,
maker-scaffold13705-augustus-gene-0.11, maker-scaffold13854-snap-gene-0.13, maker-scaffold147-augustus-gene-0.32, maker-scaffold1504-snap-gene-0.33, maker-scaffold15178-augustus-gene-0.12, maker-scaffold1523-augustus-gene-1.44, maker-scaffold15925-snap-gene-0.8, maker-scaffold16675-augustus-gene-0.15, maker-scaffold1750-snap-gene-0.46, maker-scaffold180-augustus-gene-0.28, maker-scaffold1832-snap-gene-1.41, maker-scaffold1850-snap-gene-0.52, maker-scaffold1859-snap-gene-1.48, maker-scaffold1868-snap-gene-0.7, maker-scaffold1902-snap-gene-1.56, maker-scaffold1906-augustus-gene-0.31, maker-scaffold2-augustus-gene-1.22, maker-scaffold2025-snap-gene-1.58, maker-scaffold2050-snap-gene-0.59, maker-scaffold2053-snap-gene-0.37, maker-scaffold2056-snap-gene-0.43, maker-scaffold21-augustus-gene-2.35, maker-scaffold2168-snap-gene-0.58, maker-scaffold2242-snap-gene-0.35, maker-scaffold23-snap-gene-1.44,
maker-scaffold2486-augustus-gene-0.25, maker-scaffold2640-snap-gene-0.52, maker-scaffold2659-augustus-gene-0.29, maker-scaffold2676-snap-gene-0.60, maker-scaffold269-augustus-gene-2.58, maker-scaffold2897-snap-gene-1.53, maker-scaffold2923-snap-gene-0.31, maker-scaffold2975-augustus-gene-2.31, maker-scaffold3099-augustus-gene-1.30, maker-scaffold3190-snap-gene-0.31, maker-scaffold3198-snap-gene-0.19, maker-scaffold3272-snap-gene-0.41, maker-scaffold3378-augustus-gene-1.41, maker-scaffold3465-snap-gene-0.30, maker-scaffold3521-augustus-gene-0.14, maker-scaffold3542-augustus-gene-0.18, maker-scaffold374-snap-gene-0.40, maker-scaffold3829-snap-gene-0.55, maker-scaffold3851-augustus-gene-1.48, maker-scaffold3949-augustus-gene-0.21, maker-scaffold4-snap-gene-1.50, maker-scaffold4033-augustus-gene-0.43, maker-scaffold4152-augustus-gene-0.29, maker-scaffold4222-augustus-gene-0.41, maker-scaffold4253-augustus-gene-0.37,
maker-scaffold4342-snap-gene-1.30, maker-scaffold4349-augustus-gene-2.37, maker-scaffold4407-snap-gene-0.25, maker-scaffold4580-snap-gene-0.40, maker-scaffold461-snap-gene-0.57, maker-scaffold4649-snap-gene-0.24, maker-scaffold465-snap-gene-0.30, maker-scaffold4691-snap-gene-0.39, maker-scaffold4830-augustus-gene-0.12, maker-scaffold4928-augustus-gene-0.25, maker-scaffold4990-augustus-gene-0.21, maker-scaffold5011-augustus-gene-0.9, maker-scaffold5181-augustus-gene-1.20, maker-scaffold5186-snap-gene-0.30, maker-scaffold520-snap-gene-3.34, maker-scaffold5246-augustus-gene-0.30, maker-scaffold5445-augustus-gene-1.30, maker-scaffold5680-augustus-gene-0.12, maker-scaffold5973-snap-gene-0.39, maker-scaffold616-snap-gene-3.41, maker-scaffold629-snap-gene-2.39, maker-scaffold6363-snap-gene-0.41, maker-scaffold6436-snap-gene-0.22, maker-scaffold699-augustus-gene-1.39, maker-scaffold7035-augustus-gene-0.9,
maker-scaffold7640-augustus-gene-0.16, maker-scaffold786-augustus-gene-1.22, maker-scaffold788-snap-gene-2.15, maker-scaffold8062-augustus-gene-0.38, maker-scaffold8077-snap-gene-1.49, maker-scaffold8095-snap-gene-0.43, maker-scaffold822-snap-gene-0.32, maker-scaffold8394-snap-gene-0.14, maker-scaffold8614-snap-gene-0.27, maker-scaffold8810-augustus-gene-0.41, maker-scaffold887-augustus-gene-0.13, maker-scaffold9064-augustus-gene-1.26, maker-scaffold9092-snap-gene-0.52, maker-scaffold914-snap-gene-0.49, maker-scaffold9503-snap-gene-0.12, maker-scaffold9948-snap-gene-0.19, snap_masked-scaffold1846-abinit-gene-0.21, snap_masked-scaffold2786-abinit-gene-0.14, snap_masked-scaffold3137-abinit-gene-0.1, snap_masked-scaffold3213-abinit-gene-1.34, snap_masked-scaffold4784-abinit-gene-0.17, snap_masked-scaffold7874-abinit-gene-0.21, snap_masked-scaffold8096-abinit-gene-0.35, snap_masked-scaffold8404-abinit-gene-0.13

Regulon: augustus_masked-scaffold5306-abinit-gene-1.4 targets
